A KEGG organism pathway
Organism: Paludihabitans sp. MB14-C6 (Prokaryotes > Bacteria > Clostridia > Paludihabitans)
The steps and any description are KEGG's general ones. This genome's genes are matched to them by orthology.

[Reactions]
- Dihydropteroate => Dihydrofolate. ATP + Dihydropteroate + L-Glutamate <=> ADP + Orthophosphate + Dihydrofolate (R02237, EC 6.3.2.12, 6.3.2.17). Catalysed by dihydrofolate synthase / folylpolyglutamate synthase: RBG61_04815.
- Tetrahydrofolate <=> THF-L-glutamate. ATP + Tetrahydrofolate + L-Glutamate <=> ADP + Orthophosphate + THF-L-glutamate (R00942, EC 6.3.2.17). Catalysed by dihydrofolate synthase / folylpolyglutamate synthase: RBG61_04815.
- THF-polyglutamate <=> THF-polyglutamate. ATP + THF-polyglutamate(n) + L-Glutamate <=> ADP + Orthophosphate + THF-polyglutamate(n+1) (R04241, EC 6.3.2.17). Catalysed by dihydrofolate synthase / folylpolyglutamate synthase: RBG61_04815.

The pathway described above: Folate biosynthesis - Paludihabitans sp. MB14-C6
KEGG pathway palm00790
Class: Metabolism > Metabolism of cofactors and vitamins
